Glycine, serine and threonine metabolism - Ferrigenium kumadai
KEGG pathway fku00260
Organism: Ferrigenium kumadai (Prokaryotes > Bacteria > Betaproteobacteria > Ferrigenium)
The steps and any description are KEGG's general ones. This genome's genes are matched to them by orthology.
Class: Metabolism > Amino acid metabolism

Serine is derived from 3-phospho-D-glycerate, an intermediate of glycolysis, and glycine is derived from serine. Threonine is an essential amino acid, which animals cannot synthesize. In bacteria and plants, threonine is derived from aspartate.

Threonine biosynthesis, aspartate => homoserine => threonine (module M00018, complete in this genome):
Step 1: L-Aspartate => 4-Phospho-L-aspartate. ATP + L-Aspartate <=> ADP + 4-Phospho-L-aspartate (R00480, EC 2.7.2.4). Catalysed by aspartate kinase: FGKAn22_10370.
Step 2: 4-Phospho-L-aspartate => L-Aspartate 4-semialdehyde. L-Aspartate 4-semialdehyde + Orthophosphate + NADP+ <=> 4-Phospho-L-aspartate + NADPH + H+ (R02291, EC 1.2.1.11). Catalysed by aspartate-semialdehyde dehydrogenase: asd (FGKAn22_08380).
Step 3: L-Aspartate 4-semialdehyde <=> L-Homoserine. L-Homoserine + NAD+ <=> L-Aspartate 4-semialdehyde + NADH + H+ (R01773, EC 1.1.1.3). Catalysed by homoserine dehydrogenase: hom (FGKAn22_06000). Alternatively: L-Homoserine + NADP+ <=> L-Aspartate 4-semialdehyde + NADPH + H+ (R01775, EC 1.1.1.3). Catalysed by homoserine dehydrogenase: hom.
Step 4: L-Homoserine => O-Phospho-L-homoserine. ATP + L-Homoserine <=> ADP + O-Phospho-L-homoserine (R01771, EC 2.7.1.39). Catalysed by homoserine kinase type II: thrB (FGKAn22_22670).
Step 5: O-Phospho-L-homoserine => L-Threonine. O-Phospho-L-homoserine + H2O <=> L-Threonine + Orthophosphate (R01466, EC 4.2.3.1). Catalysed by threonine synthase: thrC (FGKAn22_06010).

Glycine cleavage system (module M00621, complete in this genome):
Step 1: Glycine + Lipoylprotein <=> [Protein]-S8-aminomethyldihydrolipoyllysine + CO2 (R03425, EC 1.4.4.2). Catalysed by glycine cleavage system P protein (glycine dehydrogenase): gcvP (FGKAn22_22920).
Step 2: [Protein]-S8-aminomethyldihydrolipoyllysine + Tetrahydrofolate <=> Dihydrolipoylprotein + 5,10-Methylenetetrahydrofolate + Ammonia (R04125, EC 2.1.2.10). Catalysed by glycine cleavage system T protein (aminomethyltransferase): gcvT (FGKAn22_22900).
Step 3: Dihydrolipoylprotein => Lipoylprotein. Dihydrolipoylprotein + NAD+ <=> Lipoylprotein + NADH + H+ (R03815, EC 1.8.1.4). Catalysed by dihydrolipoyl dehydrogenase: lpdA (FGKAn22_20130).
Step 4: From the substrate of step 2: Glycine + Tetrahydrofolate => Ammonia + 5,10-Methylenetetrahydrofolate. Glycine + Tetrahydrofolate + NAD+ <=> 5,10-Methylenetetrahydrofolate + Ammonia + CO2 + NADH + H+ (R01221, EC 1.4.1.27). Catalysed by glycine cleavage system P protein (glycine dehydrogenase): gcvP; dihydrolipoyl dehydrogenase: lpdA; glycine cleavage system T protein (aminomethyltransferase): gcvT; glycine cleavage system H protein: gcvH (FGKAn22_22910).

Serine biosynthesis, glycerate-3P => serine (module M00020, partly present):
Step 1: 3-Phospho-D-glycerate <=> 3-Phosphonooxypyruvate. Reaction R01513. No gene is listed for this step.
Step 2: 3-Phosphonooxypyruvate <=> O-Phospho-L-serine. O-Phospho-L-serine + 2-Oxoglutarate <=> 3-Phosphonooxypyruvate + L-Glutamate (R04173, EC 2.6.1.52). Catalysed by phosphoserine aminotransferase: serC (FGKAn22_08940).
Step 3: O-Phospho-L-serine => L-Serine. O-Phospho-L-serine + H2O <=> L-Serine + Orthophosphate (R00582, EC 3.1.3.3). Catalysed by phosphoserine phosphatase: FGKAn22_16370.

Further reactions:
  Glycine <=> L-Serine. 5,10-Methylenetetrahydrofolate + Glycine + H2O <=> Tetrahydrofolate + L-Serine (R00945, EC 2.1.2.1). Catalysed by glycine hydroxymethyltransferase: glyA1 (FGKAn22_19170).
  L-Serine => Pyruvate. L-Serine <=> Pyruvate + Ammonia (R00220, EC 4.3.1.19). Catalysed by threonine dehydratase: ilvA (FGKAn22_22320).
  L-Threonine => 2-Oxobutanoate. L-Threonine <=> 2-Oxobutanoate + Ammonia (R00996, EC 4.3.1.19). Catalysed by threonine dehydratase: ilvA.
  L-Serine => Phosphatidylserine. CDP-diacylglycerol + L-Serine <=> CMP + Phosphatidylserine (R01800, EC 2.7.8.8). Catalysed by CDP-diacylglycerol---serine O-phosphatidyltransferase: FGKAn22_16990.
  L-Serine => L-Tryptophan. L-Serine + Indoleglycerol phosphate <=> L-Tryptophan + D-Glyceraldehyde 3-phosphate + H2O (R02722, EC 4.2.1.20). Catalysed by tryptophan synthase alpha chain: trpA (FGKAn22_08450); tryptophan synthase beta chain: trpB (FGKAn22_08440).
  2-Phospho-D-glycerate <=> 3-Phospho-D-glycerate (R01518, EC 5.4.2.12). Catalysed by 2,3-bisphosphoglycerate-independent phosphoglycerate mutase: gpmI (FGKAn22_03220).

Modules complete in this genome:
  Threonine biosynthesis, aspartate => homoserine => threonine (M00018)
  Glycine cleavage system (M00621)
